Organism: Acetatifactor muris. Proteins placed by automatic annotation (unreviewed entries).

Sub-pathway: AMP from ADP
Step 1 of 1: adenylate kinase (EC 2.7.4.3). Genes: adk (AMURIS_00962, A0A2K4ZCR5)
  AMP + ATP = 2 ADP [RHEA:12973]

Sub-pathway: AMP from adenine
Step 1 of 1: adenine phosphoribosyltransferase (EC 2.4.2.7). Genes: apt (AMURIS_04534, A0A2K4ZMY9)
  AMP + diphosphate = 5-phospho-alpha-D-ribose 1-diphosphate + adenine [RHEA:16609]

Pathway: AMP biosynthesis via salvage pathway (purine metabolism) in Acetatifactor muris.
